Pathway: Pentose and glucuronate interconversions - Nitrospirillum viridazoti
KEGG pathway nao00040
Organism: Nitrospirillum viridazoti (Prokaryotes > Bacteria > Alphaproteobacteria > Nitrospirillum)
Genes are placed on KEGG's reference pathway by orthology. The organism may not use every step.
Class: Metabolism > Carbohydrate metabolism

Glucuronate degradation, glucuronate => pyruvate + glyceraldehyde-3P (module M00061, complete in this genome)
Step 1: D-Glucuronate <=> D-Fructuronate (R01482, EC 5.3.1.12). Catalysed by glucuronate isomerase: Y958_07635.
Step 2: D-Fructuronate <=> D-Mannonate. D-Mannonate + NAD+ <=> D-Fructuronate + NADH + H+ (R02454, EC 1.1.1.57). Catalysed by fructuronate reductase: Y958_07580.
Step 3: D-Mannonate <=> 2-Dehydro-3-deoxy-D-gluconate. D-Mannonate <=> 2-Dehydro-3-deoxy-D-gluconate + H2O (R05606, EC 4.2.1.8). Catalysed by mannonate dehydratase: Y958_11985, Y958_24780.
Step 4: 2-Dehydro-3-deoxy-D-gluconate <=> 2-Dehydro-3-deoxy-6-phospho-D-gluconate. ATP + 2-Dehydro-3-deoxy-D-gluconate <=> ADP + 2-Dehydro-3-deoxy-6-phospho-D-gluconate (R01541, EC 2.7.1.45). Catalysed by 2-dehydro-3-deoxygluconokinase: Y958_07575.
Step 5: 2-Dehydro-3-deoxy-6-phospho-D-gluconate <=> Pyruvate + D-Glyceraldehyde 3-phosphate. 2-Dehydro-3-deoxy-6-phospho-D-gluconate <=> D-Glyceraldehyde 3-phosphate + Pyruvate (R05605, EC 4.1.2.14). Catalysed by 2-dehydro-3-deoxyphosphogluconate aldolase / (4S)-4-hydroxy-2-oxoglutarate aldolase: Y958_18495.

Further reactions
* UDP-glucose <=> UDP-glucuronate. UDP-glucose + H2O + 2 NAD+ <=> UDP-glucuronate + 2 NADH + 2 H+ (R00286, EC 1.1.1.22). Catalysed by UDPglucose 6-dehydrogenase: Y958_07325.
* D-Glucose 1-phosphate => UDP-glucose. UTP + D-Glucose 1-phosphate <=> Diphosphate + UDP-glucose (R00289, EC 2.7.7.9). Catalysed by UTP--glucose-1-phosphate uridylyltransferase: galU (Y958_07320).
* D-Galacturonate <=> D-Tagaturonate (R01983, EC 5.3.1.12). Catalysed by glucuronate isomerase: Y958_07635.
* D-Altronate => 2-Dehydro-3-deoxy-D-gluconate. D-Altronate <=> 2-Dehydro-3-deoxy-D-gluconate + H2O (R01540, EC 4.2.1.7). Catalysed by altronate dehydratase large subunit: Y958_25345.
* D-Xylose => D-Xylonolactone. D-Xylose + NAD+ <=> D-Xylonolactone + NADH + H+ (R01429, EC 1.1.1.175). Catalysed by D-xylose 1-dehydrogenase: Y958_17425.
* D-Xylonolactone <=> D-Xylonate. D-Xylonolactone + H2O <=> D-Xylonate (R02427, EC 3.1.1.110). Catalysed by xylono-1,5-lactonase: Y958_17430.
* D-Xylonate <=> 2-Dehydro-3-deoxy-D-xylonate. D-Xylonate <=> 2-Dehydro-3-deoxy-D-xylonate + H2O (R02429, EC 4.2.1.82). Catalysed by xylonate dehydratase: Y958_16060, Y958_17435.
* 2,5-Dioxopentanoate => 2-Oxoglutarate. 2,5-Dioxopentanoate + NADP+ + H2O <=> 2-Oxoglutarate + NADPH + H+ (R00264, EC 1.2.1.26). Catalysed by 2,5-dioxopentanoate dehydrogenase: Y958_16050.
* 5-Dehydro-4-deoxy-D-glucuronate <=> (4S)-4,6-Dihydroxy-2,5-dioxohexanoate (R04383, EC 5.3.1.17). Catalysed by 4-deoxy-L-threo-5-hexosulose-uronate ketol-isomerase: Y958_07630.
* 2-Dehydro-3-deoxy-D-gluconate <=> (4S)-4,6-Dihydroxy-2,5-dioxohexanoate. 2-Dehydro-3-deoxy-D-gluconate + NAD+ <=> (4S)-4,6-Dihydroxy-2,5-dioxohexanoate + NADH + H+ (R01542, EC 1.1.1.127). Catalysed by 2-dehydro-3-deoxy-D-gluconate 5-dehydrogenase: kduD (Y958_07625).
* D-Ribulose 5-phosphate <=> D-Xylulose 5-phosphate (R01529, EC 5.1.3.1). Catalysed by ribulose-phosphate 3-epimerase: Y958_02290, Y958_13930.
* D-Ribulose 1-phosphate <=> Glycerone phosphate + Glycolaldehyde (R12696, EC 4.1.2.17). Catalysed by L-fuculose-phosphate aldolase: Y958_13575.

Modules complete in this genome
* Glucuronate degradation, glucuronate => pyruvate + glyceraldehyde-3P (M00061)
